# Mannose type O-glycan biosynthesis - Arthrobacter jiangjiafuii
KEGG pathway ajg00515
Organism: Arthrobacter jiangjiafuii (Prokaryotes > Bacteria > Actinomycetota > Arthrobacter)
The steps and any description are KEGG's general ones. This genome's genes are matched to them by orthology.
Class: Metabolism > Glycan biosynthesis and metabolism

Reactions
* Dolichyl phosphate D-mannose + [Protein]-L-serine => (Man)1 (Ser/Thr)1. Dolichyl phosphate D-mannose + [Protein]-L-serine <=> Dolichyl phosphate + G13027 (R07620, EC 2.4.1.109). Catalysed by dolichyl-phosphate-mannose-protein mannosyltransferase: KKR91_04880.
